Toll-like receptor signaling pathway - Mangifera indica (mango)
KEGG pathway minc04620
Organism: Mangifera indica (mango) (Eukaryotes > Plants > Eudicots > Sumac family)
Derived from the reference map by orthology, which does not show that the pathway is active here.
Class: Organismal Systems > Immune system

[Interactions and regulation (reference wiring, genes placed by orthology)]
- 123194507 [MAP2K1] phosphorylates 123206836 [ERK]/123209688 [ERK]/123225721 [ERK].

[Genes]
- 123194507: mitogen-activated protein kinase kinase 6 [K04368; EC 2.7.12.2]
- 123206836: mitogen-activated protein kinase homolog NTF6-like [K04371; EC 2.7.11.24]
- 123209688: mitogen-activated protein kinase homolog NTF6-like [K04371; EC 2.7.11.24]
- 123225721: mitogen-activated protein kinase homolog NTF6-like [K04371; EC 2.7.11.24]
- 123193452: rac-like GTP-binding protein RAC13 [K04392]
- 123206513: rac-like GTP-binding protein ARAC8 isoform X1 [K04392]
- 123207803: rac-like GTP-binding protein ARAC8 [K04392]
- 123214573: rac-like GTP-binding protein 5 [K04392]
- 123215330: rac-like GTP-binding protein RHO1 [K04392]
- 123215938: rac-like GTP-binding protein RAC2 isoform X1 [K04392]
- 123218203: rac-like GTP-binding protein RAC13 [K04392]
- 123229407: rac-like GTP-binding protein RAC1 [K04392]
